Organism: Brassica napus
Source: MapMan bin assignment (PLAZA 5.0)

Genes assigned to this bin (4):
C01p01910, A01p01740, C07p24470, A07p16740

MapMan bin: Cell wall organisation > hemicellulose > xylan > biosynthesis > xylosyltransferase activities > xylosyltransferase (IRX14)
Identifier: 21.2.2.1.3.3
Parent bin: Cell wall organisation > hemicellulose > xylan > biosynthesis > xylosyltransferase activities
